Bacterial secretion system - Gemmata massiliana
KEGG pathway gms03070
Organism: Gemmata massiliana (Prokaryotes > Bacteria > Planctomycetota > Gemmata)
The steps and any description are KEGG's general ones. This genome's genes are matched to them by orthology.
Class: Environmental Information Processing > Membrane transport

Genes:
* SOIL9_07680: outer membrane efflux protein : Uncharacterized protein OS=Planctomyces maris DSM 8797 GN=PM8797T_09634 PE=4 SV=1: OEP [K12340]
* SOIL9_58850: type iv pilus biogenesis protein : Type II secretion system F domain protein OS=Planctomyces brasiliensis (strain ATCC 49424 / DSM 5305 / JCM 21570 / NBRC 103401 / IFAM 1448) GN=Plabr_3183 PE=3 SV=1: T2SF: T2SF [K02455]
* SOIL9_58840: general secretion pathway protein g : General secretion pathway protein G OS=Sphingobium yanoikuyae ATCC 51230 GN=HMPREF9718_03863 PE=4 SV=1: N_methyl_2: T2SG [K02456]
* SOIL9_58830: tfp pilus assembly protein : Uncharacterized protein OS=Pirellula staleyi (strain ATCC 27377 / DSM 6068 / ICPB 4128) GN=Psta_3670 PE=4 SV=1: N_methyl [K02457]
* SOIL9_58820: Uncharacterized protein OS=Planctomyces maris DSM 8797 GN=PM8797T_14304 PE=4 SV=1 [K02458]
* SOIL9_58860: general secretion pathway protein e : General secretion pathway protein E OS=Blastopirellula marina DSM 3645 GN=DSM3645_27388 PE=4 SV=1: T2SE_Nter: T2SE [K02454; EC 7.4.2.8]
* SOIL9_50320: protein-export membrane protein secd : Protein-export membrane protein SecD OS=Planctomyces limnophilus (strain ATCC 43296 / DSM 3776 / IFAM 1008 / 290) GN=Plim_1349 PE=3 SV=1: SecD_SecF: SecD_SecF [K12257]
* unnamed protein product (SOIL9_84220): BLAST_uniprot: no_hits [K03073]
* SOIL9_59730: preprotein translocase subunit : : SecG [K03075]
* SOIL9_84770: preprotein translocase subunit : Protein translocase subunit SecY OS=Planctomyces maris DSM 8797 GN=secY PE=3 SV=1: SecY [K03076]
* SOIL9_50330: Preprotein translocase subunit YajC OS=Hyphomonas johnsonii MHS-2 GN=HJO_05365 PE=4 SV=1: YajC [K03210]
* SOIL9_46890: 60 kda inner membrane insertion protein : Membrane protein insertase YidC OS=Pirellula staleyi (strain ATCC 27377 / DSM 6068 / ICPB 4128) GN=yidC PE=3 SV=1: YidC_periplas: 60KD_IMP [K03217]
* SOIL9_72400: preprotein translocase subunit : Protein translocase subunit SecA OS=Singulisphaera acidiphila (strain ATCC BAA-1392 / DSM 18658 / VKM B-2454 / MOB10) GN=secA PE=3 SV=1: SecA_DEAD: SecA_PP_bind: SecA_SW: SecA_SW: SEC-C [K03070; EC 7.4.2.8]
* SOIL9_76520: preprotein translocase subunit : Protein translocase subunit SecA OS=uncultured planctomycete GN=secA PE=3 SV=1: SecA_DEAD: SecA_PP_bind [K03070; EC 7.4.2.8]
* SOIL9_22370: cell division protein : Signal recognition particle receptor FtsY OS=Singulisphaera acidiphila (strain ATCC BAA-1392 / DSM 18658 / VKM B-2454 / MOB10) GN=ftsY PE=3 SV=1: SRP54_N: SRP54 [K03110]
* SOIL9_40150: signal recognition particle protein : Signal recognition particle protein OS=Isosphaera pallida (strain ATCC 43644 / DSM 9630 / IS1B) GN=ffh PE=3 SV=1: SRP54_N: SRP54: SRP_SPB [K03106; EC 3.6.5.4]
* SOIL9_25690: twin-arginine translocation e family subunit : Sec-independent protein translocase protein TatA OS=Phycisphaera mikurensis (strain NBRC 102666 / KCTC 22515 / FYK2301M01) GN=tatA PE=3 SV=1: MttA_Hcf106 [K03116]
* unnamed protein product (SOIL9_00100): BLAST_uniprot: no_hits [K03117]
* SOIL9_34100: sec-independent protein subunit : Sec-independent protein translocase protein TatC OS=Singulisphaera acidiphila (strain ATCC BAA-1392 / DSM 18658 / VKM B-2454 / MOB10) GN=tatC PE=3 SV=1: TatC [K03118]
* SOIL9_79160: Uncharacterized protein OS=Azorhizobium caulinodans (strain ATCC 43989 / DSM 5975 / ORS 571) GN=AZC_2592 PE=4 SV=1: Phage_GPD: Phage_base_V [K11904]
* SOIL9_79170: Uncharacterized protein OS=Azospirillum lipoferum (strain 4B) GN=AZOLI_1016 PE=4 SV=1: DUF796 [K11903]
* SOIL9_85180: Uncharacterized protein OS=Blastopirellula marina DSM 3645 GN=DSM3645_11302 PE=4 SV=1: DUF2077 [K11892]
* SOIL9_67410: atpase aaa : Type VI secretion system family protein OS=Acidocella sp. MX-AZ02 GN=MXAZACID_08861 PE=4 SV=1: Clp_N: AAA: AAA_2: ClpB_D2-small [K11907]
* SOIL9_31690: serine threonine protein kinase : Putative serine/threonine protein kinase OS=Gemmata sp. Wa1-1 PE=4 SV=1: Pkinase [K11912; EC 2.7.11.1]
